L-arabinose degradation via L-ribulose in Catenovulum maritimum

Class: Carbohydrate degradation. Proteins placed by automatic annotation (unreviewed entries).

Sub-pathway: D-xylulose 5-phosphate from L-arabinose (bacterial route)
Step 1 of 3: L-arabinose isomerase (EC 5.3.1.4). Genes: araA (XM47_07925, A0A0J8JM16)
  beta-L-arabinopyranose = L-ribulose [RHEA:14821]
Step 2 of 3: ribulokinase (EC 2.7.1.16). Genes: araB (XM47_07935, A0A0J8GY14)
  L-ribulose + ATP = L-ribulose 5-phosphate + ADP + H(+) [RHEA:22072]
  D-ribulose + ATP = D-ribulose 5-phosphate + ADP + H(+) [RHEA:17601]
